Fbxw5
Organism: Mus musculus (translated from human by orthology)
Identifier: Q9QXW2
Protein name: F-box/WD repeat-containing protein 5

Regulation collected from pathway and interaction resources:
1. Plk4 (Serine/threonine-protein kinase PLK4) inhibits Fbxw5 [PhosphoSite, RLIMS-P, SIGNOR, Sparser, dbPTM, iPTMnet; PMID 21725316]
2. Signalling regulators without a cited paper, each acts on Fbxw5: Bmpr1b, Tgfbr1 [PhosphoPoint]
3. Phosphorylation at Ser151 by Plk4 [PhosphoSite, RLIMS-P, SIGNOR, Sparser, dbPTM; PMID 21725316]
4. Binding partners, no direction known: Adamtsl4 [HuRI, IntAct; PMID 25416956, 32296183]; Cul1 [HINT, SPIKE; PMID 14603323, 23314863]; Krt31 [HuRI, IntAct; PMID 25416956, 32296183]; Krt33a [HuRI, IntAct; PMID 25416956, 32296183]; Krt33b [HuRI, IntAct; PMID 25416956, 32296183]; Krt34 [HuRI, IntAct; PMID 25416956, 32296183]; Krtap10-10 [HuRI, IntAct; PMID 25416956, 32296183]; Krtap10-20 [HuRI, IntAct; PMID 25416956, 32296183]; Krtap10-21 [HuRI, IntAct; PMID 25416956, 32296183]; Krtap10-22 [HuRI, IntAct; PMID 25416956, 32296183]; Krtap10-23 [HuRI, IntAct; PMID 25416956, 32296183]; Krtap10-24 [HuRI, IntAct; PMID 25416956, 32296183]; Krtap10-25 [HuRI, IntAct; PMID 25416956, 32296183]; Krtap10-26 [HuRI, IntAct; PMID 25416956, 32296183]; Krtap10-27 [HuRI, IntAct; PMID 25416956, 32296183]; Krtap10-28 [HuRI, IntAct; PMID 25416956, 32296183]; Krtap10-29 [HuRI, IntAct; PMID 25416956, 32296183]; Krtap10-30 [HuRI, IntAct; PMID 25416956, 32296183]; Krtap10-31 [HuRI, IntAct; PMID 25416956, 32296183]; Krtap10-32 [HuRI, IntAct; PMID 25416956, 32296183]; Krtap10-33 [HuRI, IntAct; PMID 25416956, 32296183]; Krtap10-34 [HuRI, IntAct; PMID 25416956, 32296183]; Krtap10-4 [HuRI, IntAct; PMID 25416956, 32296183]; Krtap4-2 [HPRD, SPIKE; PMID 16189514, 16713569]; Krtap4-24 [HPRD, SPIKE; PMID 16189514, 16713569]; Krtap4-25 [HPRD, SPIKE; PMID 16189514, 16713569]; Krtap4-7 [HPRD, SPIKE; PMID 16189514, 16713569]; Mdfi [HPRD, SPIKE; PMID 16189514, 16713569]; Skp1 [HINT, HPRD, IntAct, Lit-BM-17, SPIKE; PMID 15070733, 19159283, 20596027, 22632967, 23314863, 33961781, 10531037, 22388891, 23319600, 26087183, 27705803, 17145710]; Trim27 [HuRI, IntAct; PMID 25416956, 32296183]